# Phenylalanine metabolism - Mycobacterium kansasii ATCC 12478
KEGG pathway mkn00360
Organism: Mycobacterium kansasii ATCC 12478 (Prokaryotes > Bacteria > Actinomycetota > Mycobacterium)
Derived from the reference map by orthology, which does not show that the pathway is active here.
Only part of this genome's gene assignments is listed here.
Class: Metabolism > Amino acid metabolism

Trans-cinnamate degradation, trans-cinnamate => acetyl-CoA (module M00545, complete in this genome)
1) trans-Cinnamate => cis-3-(3-Carboxyethenyl)-3,5-cyclohexadiene-1,2-diol. trans-Cinnamate + Oxygen + NADH + H+ <=> cis-3-(3-Carboxyethenyl)-3,5-cyclohexadiene-1,2-diol + NAD+ (R06783, EC 1.14.12.19). Catalysed by 3-phenylpropionate/trans-cinnamate dioxygenase ferredoxin reductase component: MKAN_00605, MKAN_23810.
2) cis-3-(3-Carboxyethenyl)-3,5-cyclohexadiene-1,2-diol => trans-2,3-Dihydroxycinnamate. Reaction R06785.
3) From the substrate of step 1: trans-Cinnamate => trans-3-Hydroxycinnamate. Reaction R06781.
4) trans-3-Hydroxycinnamate => trans-2,3-Dihydroxycinnamate. trans-3-Hydroxycinnamate + Oxygen + NADH + H+ <=> trans-2,3-Dihydroxycinnamate + H2O + NAD+ (R06787, EC 1.14.13.127). Catalysed by 3-(3-hydroxy-phenyl)propionate hydroxylase: MKAN_03140, mhpA (MKAN_10220), MKAN_22325.
5) trans-2,3-Dihydroxycinnamate => 2-Hydroxy-6-ketononatrienedioate. trans-2,3-Dihydroxycinnamate + Oxygen <=> 2-Hydroxy-6-ketononatrienedioate (R06788, EC 1.13.11.16). Catalysed by 2,3-dihydroxyphenylpropionate 1,2-dioxygenase: mhpB (MKAN_10215).
6) 2-Hydroxy-6-ketononatrienedioate => 2-Hydroxy-2,4-pentadienoate. 2-Hydroxy-6-ketononatrienedioate + H2O <=> 2-Hydroxy-2,4-pentadienoate + Fumarate (R06789, EC 3.7.1.14). Catalysed by 2-hydroxy-6-oxonona-2,4-dienedioate hydrolase: MKAN_09895, MKAN_10225.
7) 2-Hydroxy-2,4-pentadienoate => 4-Hydroxy-2-oxopentanoate. 2-Hydroxy-2,4-pentadienoate + H2O <=> 4-Hydroxy-2-oxopentanoate (R02601, EC 4.2.1.80). Catalysed by 2-keto-4-pentenoate hydratase: MKAN_11845, MKAN_22335.
8) 4-Hydroxy-2-oxopentanoate => Acetaldehyde. Acetaldehyde + Pyruvate <=> 4-Hydroxy-2-oxopentanoate (R00750, EC 4.1.3.39). Catalysed by 4-hydroxy 2-oxovalerate aldolase: MKAN_11835, MKAN_22345.
9) Acetaldehyde <=> Acetyl-CoA. Acetaldehyde + CoA + NAD+ <=> Acetyl-CoA + NADH + H+ (R00228, EC 1.2.1.10). Catalysed by acetaldehyde dehydrogenase: MKAN_11840, MKAN_22340.

Further reactions
  2-(1,2-Epoxy-1,2-dihydrophenyl)acetyl-CoA <=> 2-Oxepin-2(3H)-ylideneacetyl-CoA (R09837, EC 5.3.3.18). Catalysed by 2-(1,2-epoxy-1,2-dihydrophenyl)acetyl-CoA isomerase: MKAN_22775.
  3-Oxo-5,6-dehydrosuberyl-CoA => 5-Carboxy-2-pentenoyl-CoA. 3-Oxo-5,6-dehydrosuberyl-CoA + CoA <=> 5-Carboxy-2-pentenoyl-CoA + Acetyl-CoA (R09839, EC 2.3.1.223). Catalysed by 2-(1,2-epoxy-1,2-dihydrophenyl)acetyl-CoA isomerase: MKAN_22775.
  5-Carboxy-2-pentenoyl-CoA => (3S)-3-Hydroxyadipyl-CoA. 5-Carboxy-2-pentenoyl-CoA + H2O <=> (3S)-3-Hydroxyadipyl-CoA (R06942, EC 4.2.1.17). Catalysed by enoyl-CoA hydratase: MKAN_08175, MKAN_23265, MKAN_27170.
  (3S)-3-Hydroxyadipyl-CoA => 3-Oxoadipyl-CoA. (3S)-3-Hydroxyadipyl-CoA + NAD+ <=> 3-Oxoadipyl-CoA + NADH + H+ (R06941, EC 1.1.1.157). Catalysed by 3-hydroxybutyryl-CoA dehydrogenase: MKAN_18255, MKAN_21550, MKAN_22905, MKAN_28550.
  3-(2,3-Dihydroxyphenyl)propanoate => 2-Hydroxy-6-oxonona-2,4-diene-1,9-dioate. 3-(2,3-Dihydroxyphenyl)propanoate + Oxygen <=> 2-Hydroxy-6-oxonona-2,4-diene-1,9-dioate (R04376, EC 1.13.11.16). Catalysed by 2,3-dihydroxyphenylpropionate 1,2-dioxygenase: mhpB.
  2-Hydroxy-6-oxonona-2,4-diene-1,9-dioate => Succinate + 2-Hydroxy-2,4-pentadienoate. 2-Hydroxy-2,4-pentadienoate + Succinate <=> 2-Hydroxy-6-oxonona-2,4-diene-1,9-dioate + H2O (R02603, EC 3.7.1.14). Catalysed by 2-hydroxy-6-oxonona-2,4-dienedioate hydrolase: MKAN_09895, MKAN_10225.
  3-(3-Hydroxyphenyl)propanoic acid => 3-(2,3-Dihydroxyphenyl)propanoate. 3-(3-Hydroxyphenyl)propanoic acid + Oxygen + NADH + H+ <=> 3-(2,3-Dihydroxyphenyl)propanoate + H2O + NAD+ (R06786, EC 1.14.13.127). Catalysed by 3-(3-hydroxy-phenyl)propionate hydroxylase: MKAN_03140, mhpA, MKAN_22325.
  Phenylpropanoate => cis-3-(Carboxy-ethyl)-3,5-cyclo-hexadiene-1,2-diol. Phenylpropanoate + Oxygen + NADH + H+ <=> cis-3-(Carboxy-ethyl)-3,5-cyclo-hexadiene-1,2-diol + NAD+ (R06782, EC 1.14.12.19). Catalysed by 3-phenylpropionate/trans-cinnamate dioxygenase ferredoxin reductase component: MKAN_00605, MKAN_23810.
  Phenylpyruvate <=> L-Phenylalanine. L-Phenylalanine + 2-Oxoglutarate <=> Phenylpyruvate + L-Glutamate (R00694, EC 2.6.1.1, 2.6.1.9). Catalysed by aspartate aminotransferase: MKAN_04065; histidinol-phosphate aminotransferase: MKAN_03255, MKAN_13980, MKAN_19890, MKAN_20230, MKAN_27850.
  D-Phenylalanine => Phenylpyruvate. D-Phenylalanine + H2O + Quinone <=> Phenylpyruvate + Ammonia + Hydroquinone (R01374, EC 1.4.5.1). Catalysed by D-amino-acid dehydrogenase: MKAN_26510.
  2-Phenylacetamide => Phenylacetic acid. 2-Phenylacetamide + H2O <=> Phenylacetic acid + Ammonia (R02540, EC 3.5.1.4). Catalysed by amidase: MKAN_04770, MKAN_06715, MKAN_10420, MKAN_10930, MKAN_11480, MKAN_24340.
  L-Phenylalanine => 2-Phenylacetamide. L-Phenylalanine + Oxygen <=> 2-Phenylacetamide + CO2 (R00698, EC 1.11.1.21). Catalysed by catalase-peroxidase: MKAN_01265.
  Phenethylamine <=> Phenylacetaldehyde. Phenethylamine + Oxygen + H2O <=> Phenylacetaldehyde + Ammonia + Hydrogen peroxide (R02613, EC 1.4.3.4). Catalysed by monoamine oxidase: MKAN_03485, MKAN_07765, MKAN_22055.
  Phenylethyl alcohol <=> Phenylacetaldehyde. Phenylethyl alcohol + NAD+ <=> Phenylacetaldehyde + NADH + H+ (R02611, EC 1.1.1.90). Catalysed by aryl-alcohol dehydrogenase: MKAN_22780.

Modules complete in this genome
  Trans-cinnamate degradation, trans-cinnamate => acetyl-CoA (M00545)
